One subsystem of Path2Models BMID000000142311, a genome-scale metabolic model of Francisella noatunensis subsp. orientalis (strain Toba 04): 1 reaction and 1 gene.
The model assigns no subsystems; reactions are grouped by the KEGG pathway of their KEGG reaction, so a group may be only a fragment of its pathway. Arrows are two-way because the pipeline did not curate directions.

- Dimethylallyl diphosphate + polynucleotide <=> diphosphate(3-) + tRNA containing 6-isopentenyladenosine in the intracellular. delta2-isopentenyl-diphosphate:tRNA isopentenyltransferase (EC 2.5.1.75, 2.5.1.8), encoded by OOM_1324. KEGG R01122.

Subsystem: Zeatin biosynthesis